Pentose phosphate pathway in Flavobacterium sufflavum

Class: Carbohydrate degradation. Proteins placed by automatic annotation (unreviewed entries).

Sub-pathway: D-glyceraldehyde 3-phosphate and beta-D-fructose 6-phosphate from D-ribose 5-phosphate and D-xylulose 5-phosphate (non-oxidative stage)
Step 2 of 3: transaldolase (EC 2.2.1.2). Genes: fsa (EOD40_08465, A0A3S2UJL1)
  D-sedoheptulose 7-phosphate + D-glyceraldehyde 3-phosphate = D-erythrose 4-phosphate + beta-D-fructose 6-phosphate [RHEA:17053]
